Cyberlindnera_fabianii (ruokokoski/metabolic-NN): Ubiquinone and other terpenoid-quinone biosynthesis
Organism: Petasospora fabianii
8 reactions and 13 genes.
The model file names no subsystems; reactions are grouped by the subsystem or pathway that their identifiers have in BiGG, VMH, KEGG or MetaCyc, so a group may be only a fragment of its pathway.

- 3-(4-hydroxyphenyl)pyruvate + dioxygen → CO2 + homogentisate in the cytosol. 4-Hydroxyphenylpyruvate:oxygen oxidoreductase (hydroxylating.decarboxylating) (1.13.11.27), encoded by A0A061APC1 or A0A1V2LE97. KEGG R02521.
- 3-hexaprenyl-4,5-dihydroxybenzoate + S-adenosyl-L-methionine zwitterion → 3-hexaprenyl-4-hydroxy-5-methoxybenzoate + S-adenosyl-L-homocysteine zwitterion + H+ in the mitochondrion. S-adenosyl-L-methionine:3-hexaprenyl-4.5-dihydroxylate O-methyltransferase (2.1.1.114), no gene assigned. KEGG R04711.
- 3-hexaprenyl-4-hydroxy-5-methoxybenzoate → 2-hexaprenyl-6-methoxyphenol + CO2 in the mitochondrion. carboxy lyase (4.1.1.130), no gene assigned. KEGG R06866.
- 2-Hexaprenyl-6-methoxy-1,4-benzoquinone + S-adenosyl-L-methionine zwitterion → 2-hexaprenyl-6-methoxy-3-methyl-1,4-benzoquinone + S-adenosyl-L-homocysteine zwitterion + H+ in the mitochondrion. (2.1.1.201), no gene assigned. KEGG R04983.
- 2-hexaprenyl-6-methoxy-3-methyl-1,4-benzoquinone + H+ + NADPH(4-) + dioxygen → 2-hexaprenyl-5-hydroxy-6-methoxy-3-methyl-1,4-benzoquinone + H2O + NADP(3-) in the mitochondrion. 2-hexaprenyl-3-methyl-6-methoxy-1.4-benzoquinone.acceptor:oxygen oxidoreductase (5-hydroxylating) (1.14.99.60), no gene assigned. KEGG R04984.
- 2-hexaprenyl-5-hydroxy-6-methoxy-3-methyl-1,4-benzoquinone + S-adenosyl-L-methionine zwitterion → S-adenosyl-L-homocysteine zwitterion + ubiquinol-6 in the mitochondrion. S-adenosyl-L-methionine:2-hexaprenyl-3-methyl-5-hydroxy-6-methoxy-1.4-benzoquinone 3-O-methyltransferase (2.1.1.64), no gene assigned. KEGG R02175.
- 3-(4-hydroxyphenyl)pyruvate + L-glutamate ⇌ 2-oxoglutarate + L-tyrosine zwitterion in the cytosol. L-tyrosine:2-oxoglutarate aminotransferase (2.6.1.1|2.6.1.5|2.6.1.9|2.6.1.57), encoded by A0A061BBJ9 or A0A1V2LD63 or A0A061AJ15 or A0A061AWE3 or A0A1V2KYN4 or A0A1V2L6M5 or A0A061AQN9 or A0A1V2LCS2 or A0A1V2L7V4 or A0A061BB39 or A0A061BI86. KEGG R00734.
- 3-(4-hydroxyphenyl)pyruvate + L-glutamate ⇌ 2-oxoglutarate + L-tyrosine zwitterion in the mitochondrion. L-tyrosine:2-oxoglutarate aminotransferase (2.6.1.1|2.6.1.5|2.6.1.9|2.6.1.57), no gene assigned. KEGG R00734.